Organism: Desulfolithobacter dissulfuricans GF1, genome GCF_025998535.1 (Thermodesulfobacteriota); 4 of 11 orthologous groups of one pathway present.

- SsnA, Cytosine deaminase (COG0402; EC 3.5.4.1): GF1_RS00050 (WP_267927588.1, 397 aa), GF1_RS02355 (WP_267928025.1, 440 aa), GF1_RS09305 (WP_267926259.1, 405 aa)
  cytosine + H2O + H(+) = uracil + NH4(+)
- PyrR, Uracil phosphoribosyltransferase (COG2065; EC 2.4.2.9): GF1_RS10800 (WP_267926563.1, 178 aa)
  UMP + diphosphate = 5-phospho-alpha-D-ribose 1-diphosphate + uracil
- NrdA, Ribonucleotide reductase alpha subunit (COG0209; EC 1.17.4.1): GF1_RS05995 (WP_267928726.1, 724 aa)
  a 2'-deoxyribonucleoside 5'-diphosphate + [thioredoxin]-disulfide + H2O = a ribonucleoside 5'-diphosphate + [thioredoxin]-dithiol
- Udp, Uridine phosphorylase (COG2820; EC 2.4.2.3): GF1_RS12710 (WP_267926922.1, 275 aa)
  uridine + phosphate = alpha-D-ribose 1-phosphate + uracil
Not found in this genome: Cdd (COG0295), Upp (COG0035), Udk (COG0572), DeoA (COG0213), NrdB (COG0208), Tdk (COG1435), URH1 (COG1957)

Pathway or system: Pyrimidine salvage.
